EMBL GEMs Hahella chejuensis KCTC 2396: Threonine and Lysine Metabolism
Organism: Hahella chejuensis KCTC 2396
12 reactions and 17 genes.
The model file names no subsystems; reactions are grouped by the subsystem or pathway that their identifiers have in BiGG, VMH, KEGG or MetaCyc, so a group may be only a fragment of its pathway.

1. Aspartate-semialdehyde dehydrogenase (ASAD), EC 1.2.1.11
   L-Aspartate 4-semialdehyde + NADP+ + Phosphate ⇌ 4-Phospho-L-aspartate + H+ + NADPH  (cytosol)
   Genes: WP_011396308.1

2. Aspartate kinase (ASPK), EC 2.7.2.4
   L-Aspartate + ATP ⇌ 4-Phospho-L-aspartate + ADP  (cytosol)
   Genes: WP_011398948.1

3. L-allo-threonine dehydrogenase (ATHRDHr), EC 1.1.1.381
   L-Allo-threonine + NADP+ ⇌ L-2-Amino-3-oxobutanoate + H+ + NADPH  (cytosol)
   Genes: WP_011395881.1 or WP_011400591.1

4. Dihydrodipicolinate synthase (DHDPS)
   L-Aspartate 4-semialdehyde + Pyruvate → 2,3-Dihydrodipicolinate + H+ + 2 H2O  (cytosol)
   Genes: WP_011398662.1 or WP_011399728.1

5. Dihydrodipicolinate reductase (NADPH) (DHDPRy), EC 1.3.1.26
   2,3-Dihydrodipicolinate + H+ + NADPH → NADP+ + 2,3,4,5-Tetrahydrodipicolinate  (cytosol)
   Genes: WP_011395171.1

6. Tetrahydrodipicolinate succinylase (THDPS), EC 2.3.1.117
   H2O + Succinyl-CoA + 2,3,4,5-Tetrahydrodipicolinate → CoA + N-Succinyl-2-L-amino-6-oxoheptanedioate  (cytosol)
   Genes: WP_085944401.1

7. Succinyldiaminopimelate transaminase (SDPTA), EC 2.6.1.17
   2-Oxoglutarate + N-Succinyl-LL-2,6-diaminoheptanedioate ⇌ L-Glutamate + N-Succinyl-2-L-amino-6-oxoheptanedioate  (cytosol)
   Genes: WP_011395851.1 or WP_011398994.1

8. Homoserine kinase (HSK), EC 2.7.1.39
   ATP + L-Homoserine → ADP + H+ + O-Phospho-L-homoserine  (cytosol)
   Genes: WP_011400048.1

9. Threonine synthase (THRS), EC 4.2.3.1
   H2O + O-Phospho-L-homoserine → Phosphate + L-Threonine  (cytosol)
   Genes: WP_011395696.1

10. Succinyl-diaminopimelate desuccinylase (SDPDS), EC 3.5.1.18
   H2O + N-Succinyl-LL-2,6-diaminoheptanedioate → LL-2,6-Diaminoheptanedioate + Succinate  (cytosol)
   Genes: WP_011398998.1

11. Diaminopimelate epimerase (DAPE), EC 5.1.1.7
   LL-2,6-Diaminoheptanedioate ⇌ Meso-2,6-Diaminoheptanedioate  (cytosol)
   Genes: WP_011394287.1 or WP_011397449.1

12. Diaminopimelate decarboxylase (DAPDC), EC 4.1.1.20
   Meso-2,6-Diaminoheptanedioate + H+ → CO2 + L-Lysine  (cytosol)
   Genes: WP_011394286.1 or WP_083769784.1